# Multi-process regulation > Programmed Cell Death (PCD) system > vacuole-mediated cell death

Organism: Magnolia biondii
Source: MapMan bin assignment (PLAZA 5.0)

Multi-process regulation > Programmed Cell Death (PCD) system > vacuole-mediated cell death > cysteine proteinase (VPE) (3):
- MBI01_g16585_MAGBIO
- MBI04_g06211_MAGBIO
- MBI12_g24112_MAGBIO

Multi-process regulation > Programmed Cell Death (PCD) system > vacuole-mediated cell death > metacaspase-like regulator (MCP1) (2):
MBI02_g35749_MAGBIO, MBI04_g20750_MAGBIO

Multi-process regulation > Programmed Cell Death (PCD) system > vacuole-mediated cell death > metacaspase-like regulator (MCP2) (1):
- MBI18_g37375_MAGBIO

Multi-process regulation > Programmed Cell Death (PCD) system > vacuole-mediated cell death > cysteine protease (XCP) (2):
- MBI01_g32423_MAGBIO
- MBI04_g31203_MAGBIO

Identifier: 27.2.4
Parent bin: Multi-process regulation > Programmed Cell Death (PCD) system
Child terms with annotated genes: Multi-process regulation > Programmed Cell Death (PCD) system > vacuole-mediated cell death > cysteine proteinase (VPE) (3); Multi-process regulation > Programmed Cell Death (PCD) system > vacuole-mediated cell death > metacaspase-like regulator (MCP1) (2); Multi-process regulation > Programmed Cell Death (PCD) system > vacuole-mediated cell death > metacaspase-like regulator (MCP2) (1); Multi-process regulation > Programmed Cell Death (PCD) system > vacuole-mediated cell death > cysteine protease (XCP) (2)
